Pathway: Tryptophan metabolism - Streptomyces cyclosori cg36
KEGG pathway aliq00380
Organism: Streptomyces cyclosori cg36
Derived from the reference map by orthology, which does not show that the pathway is active here.
Only part of this genome's gene assignments is listed here.
Class: Metabolism > Amino acid metabolism

[Reactions]
* 3-Hydroxyanthranilate => Cinnavalininate. 2 3-Hydroxyanthranilate + 4 Oxygen <=> Cinnavalininate + 2 Superoxide + 2 Hydrogen peroxide + 2 H+ (R02670, EC 1.11.1.21). Catalysed by catalase-peroxidase: katG (AB5J87_08620).
* 2-Oxoadipate => Glutaryl-CoA. 2-Oxoadipate + CoA + NAD+ <=> Glutaryl-CoA + CO2 + NADH + H+ (R01933, EC 1.2.1.-). Catalysed by dihydrolipoyl dehydrogenase: lpdA (AB5J87_25220), lpdA (AB5J87_31130).
